Organism: Mus musculus (translated from human by orthology)

Regulation collected from pathway and interaction resources:
Signalling regulators without a cited paper, each acts on [this gene product]: Chek1 [HPRD, PhosphoSite, iPTMnet]
Ar (Androgen receptor) regulates transcription of [this gene product] [HTRIdb; PMID 20610535]
Hif1a (Hypoxia-inducible factor 1-alpha) regulates transcription of [this gene product] [HTRIdb; PMID 19828020]

Target: Zfp395
Identifier: A0A286YDB9